Pathway: Monobactam biosynthesis - Fusobacterium canifelinum
KEGG pathway fci00261
Organism: Fusobacterium canifelinum (Prokaryotes > Bacteria > Fusobacteriota > Fusobacterium)
Derived from the reference map by orthology, which does not show that the pathway is active here.
Class: Metabolism > Biosynthesis of other secondary metabolites

## Reactions
- L-Aspartate => 4-Phospho-L-aspartate. ATP + L-Aspartate <=> ADP + 4-Phospho-L-aspartate (R00480, EC 2.7.2.4). Catalysed by aspartate kinase: I6I83_07930.

## Other genes on the map
- asd (I6I83_07950): aspartate-semialdehyde dehydrogenase [K00133; EC 1.2.1.11]
